# TPST1
Organism: Homo sapiens

Predicted complexes listed under this subunit:
TPST1, TPST2, CITED2 [hu.MAP3]
TPST1, CLEC12B, COQ2, GASK1A, RFNG [hu.MAP3]
TPST1, SLC10A7, CLEC12B, PKDCC, GPC2, TP53I13, COQ2, RFNG [hu.MAP3]
TPST1, HTRA3, SCGB2A2, NOMO2, B4GALNT3, BRINP3, ADAMTS17, ADAMTS19, SEMA4D, NXPE3 [hu.MAP3]